Pathway: Valine, leucine and isoleucine biosynthesis - Folsomia candida
KEGG pathway fcd00290
Organism: Folsomia candida (Eukaryotes > Animals > other Arthropods > Springtails)
Genes are placed on KEGG's reference pathway by orthology. The organism may not use every step.
Class: Metabolism > Amino acid metabolism

[Reactions]
  3-Methyl-2-oxobutanoic acid => L-Valine. L-Valine + 2-Oxoglutarate <=> 3-Methyl-2-oxobutanoic acid + L-Glutamate (R01214, EC 2.6.1.42). Catalysed by branched-chain amino acid aminotransferase: Bcat (110851508).
  (S)-3-Methyl-2-oxopentanoic acid => L-Isoleucine. L-Isoleucine + 2-Oxoglutarate <=> (S)-3-Methyl-2-oxopentanoic acid + L-Glutamate (R02199, EC 2.6.1.42). Catalysed by branched-chain amino acid aminotransferase: Bcat.
  L-Threonine => 2-Oxobutanoate. L-Threonine <=> 2-Oxobutanoate + Ammonia (R00996, EC 4.3.1.19). Catalysed by L-serine/L-threonine ammonia-lyase: 110844977, 110853045, 110857575.
  L-Leucine <=> 4-Methyl-2-oxopentanoate. L-Leucine + 2-Oxoglutarate <=> 4-Methyl-2-oxopentanoate + L-Glutamate (R01090, EC 2.6.1.42). Catalysed by branched-chain amino acid aminotransferase: Bcat.
